MapMan bin: Photosynthesis > photophosphorylation > photosystem II > PS-II complex > component PsbJ
Species: Chondrus crispus
Database: MapMan bin assignment (Mercator4 X4, Ensembl Plants 39)
Identifier: 1.1.1.2.4
Parent bin: Photosynthesis > photophosphorylation > photosystem II > PS-II complex

Genes assigned to this bin (1):
- psbJ (photosystem II protein J)
